Chlorella Ohadii GEM (fayazsoleymani/c_ohadii_GEM): 1,3-propanediol biosynthesis (engineered)
Organism: Chlorella ohadii
4 reactions and 4 genes.
The model file names no subsystems; reactions are grouped by the subsystem or pathway that their identifiers have in BiGG, VMH, KEGG or MetaCyc, so a group may be only a fragment of its pathway.

1. cyclic pyranopterin monophosphate synthase, EC 4.6.1.17
   (8S)-3',8-cyclo-7,8-dihydroguanosine 5'-triphosphate → diphosphate + cyclic pyranopterin phosphate  (cytoplasm)
   Genes: KAI7835530.1

2. shikimate kinase, EC 2.7.1.71
   ATP + shikimate → ADP + H+ + shikimate 3-phosphate  (mitochondrion)
   Genes: KAI7842376.1
   KEGG R02412

3. ferredoxin-thioredoxin reductase, EC 1.8.7.2
   2 Reduced-ferredoxins + 2 H+ + Ox-Thioredoxin → 2 Oxidized-ferredoxins + Red-Thioredoxin  (thylakoidPlastid)
   Genes: KAI7841905.1
   KEGG R09502

4. reticuline oxidase;(S)-reticuline oxidase, EC 1.21.3.3
   oxygen [cytoplasm] + (S)-reticuline [cytoplasm] + 1.51537e-05 prot_KAI7838946.1 [0] → hydrogen peroxide [cytoplasm] + (S)-scoulerine [cytoplasm] + H+ [cytoplasm]
   Genes: KAI7835327.1
   KEGG R03831

Genes: KAI7835530.1, KAI7842376.1, KAI7841905.1, KAI7835327.1